One subsystem of EMBL GEMs Lactobacillus ghanensis DSM 18630, a genome-scale metabolic model of Lactobacillus ghanensis DSM 18630: 21 reactions and 23 genes.
The model file names no subsystems; reactions are grouped by the subsystem or pathway that their identifiers have in BiGG, VMH, KEGG or MetaCyc, so a group may be only a fragment of its pathway.

1. Phosphoribosylaminoimidazole carboxylase, EC 6.3.4.18
   5-amino-1-(5-phospho-D-ribosyl)imidazole + ATP + Bicarbonate → 5-phosphoribosyl-5-carboxyaminoimidazole + ADP + H+ + Phosphate  (cytosol)
   Genes: larB or FC89_RS10000

2. Phosphoribosylaminoimidazole carboxylase (mutase rxn), EC 5.4.99.18
   5-amino-1-(5-phospho-D-ribosyl)imidazole-4-carboxylate ⇌ 5-phosphoribosyl-5-carboxyaminoimidazole  (cytosol)
   Genes: larB

3. Aspartate carbamoyltransferase, EC 2.1.3.2
   L-Aspartate + Carbamoyl phosphate → N-Carbamoyl-L-aspartate + H+ + Phosphate  (cytosol)
   Genes: FC89_RS01265

4. Dihydroorotase, EC 3.5.2.3
   (S)-Dihydroorotate + H2O ⇌ N-Carbamoyl-L-aspartate + H+  (cytosol)
   Genes: FC89_RS01270

5. CTP synthase (glutamine), EC 6.3.4.2
   ATP + L-Glutamine + H2O + UTP → ADP + CTP + L-Glutamate + 2 H+ + Phosphate  (cytosol)
   Genes: FC89_RS00800

6. Dihydoorotic acid dehydrogenase  irreversible, EC 1.3.99.11
   (S)-Dihydroorotate + O2 → Hydrogen peroxide + Orotate  (cytosol)
   Genes: FC89_RS01285 and FC89_RS01290

7. Orotate phosphoribosyltransferase, EC 2.4.2.10
   Orotidine 5'-phosphate + Diphosphate ⇌ Orotate + 5-Phospho-alpha-D-ribose 1-diphosphate  (cytosol)
   Genes: pyrE

8. Glutamine phosphoribosyldiphosphate amidotransferase, EC 2.4.2.14
   L-Glutamine + H2O + 5-Phospho-alpha-D-ribose 1-diphosphate → L-Glutamate + Diphosphate + 5-Phospho-beta-D-ribosylamine  (cytosol)
   Genes: purF

9. Phosphoribosylglycinamide synthase, EC 6.3.4.13
   ATP + Glycine + 5-Phospho-beta-D-ribosylamine ⇌ ADP + N1-(5-Phospho-D-ribosyl)glycinamide + H+ + Phosphate  (cytosol)
   Genes: purD

10. Phosphoribosylglycinamide formyltransferase, EC 2.1.2.2
   10-Formyltetrahydrofolate + N1-(5-Phospho-D-ribosyl)glycinamide ⇌ N2-Formyl-N1-(5-phospho-D-ribosyl)glycinamide + H+ + 5,6,7,8-Tetrahydrofolate  (cytosol)
   Genes: purN

11. Phosphoribosylaminoimidazolecarboxamide formyltransferase, EC 2.1.2.3
   10-Formyltetrahydrofolate + 5-Amino-1-(5-Phospho-D-ribosyl)imidazole-4-carboxamide ⇌ 5-Formamido-1-(5-phospho-D-ribosyl)imidazole-4-carboxamide + 5,6,7,8-Tetrahydrofolate  (cytosol)
   Genes: purH

12. Orotidine-5'-phosphate decarboxylase, EC 4.1.1.23
   H+ + Orotidine 5'-phosphate → CO2 + UMP  (cytosol)
   Genes: pyrF

13. Phosphoribosylaminoimidazolesuccinocarboxamide synthase, EC 6.3.2.6
   5-amino-1-(5-phospho-D-ribosyl)imidazole-4-carboxylate + L-Aspartate + ATP → (S)-2-[5-Amino-1-(5-phospho-D-ribosyl)imidazole-4-carboxamido]succinate + ADP + H+ + Phosphate  (cytosol)
   Genes: purC

14. Adenylosuccinate lyase, EC 4.3.2.2
   (S)-2-[5-Amino-1-(5-phospho-D-ribosyl)imidazole-4-carboxamido]succinate ⇌ 5-Amino-1-(5-Phospho-D-ribosyl)imidazole-4-carboxamide + Fumarate  (cytosol)
   Genes: purB

15. Adenylsuccinate lyase, EC 4.3.2.2
   N6-(1,2-Dicarboxyethyl)-AMP ⇌ AMP + Fumarate  (cytosol)
   Genes: purB

16. Adenylosuccinate synthase, EC 6.3.4.4
   L-Aspartate + GTP + IMP → N6-(1,2-Dicarboxyethyl)-AMP + GDP + 2 H+ + Phosphate  (cytosol)
   Genes: FC89_RS08745

17. Guanylate kinase  GMPdATP, EC 2.7.4.8
   DATP + GMP ⇌ DADP + GDP  (cytosol)
   Genes: gmk or FC89_RS07835

18. GMP reductase, EC 1.7.1.7
   GMP + 2 H+ + NADPH → IMP + NADP+ + Ammonium  (cytosol)
   Genes: FC89_RS04840

19. IMP dehydrogenase, EC 1.1.1.205
   H2O + IMP + NAD+ → H+ + NADH + Xanthosine 5'-phosphate  (cytosol)
   Genes: guaB

20. GMP synthase, EC 6.3.5.2
   ATP + Ammonium + Xanthosine 5'-phosphate → AMP + GMP + 2 H+ + Diphosphate  (cytosol)
   Genes: FC89_RS06450

21. GMP synthase, EC 6.3.5.2
   ATP + L-Glutamine + H2O + Xanthosine 5'-phosphate → AMP + L-Glutamate + GMP + 2 H+ + Diphosphate  (cytosol)
   Genes: mnmA or FC89_RS06450 or guaA

Genes: purB, FC89_RS08745, purH, larB, FC89_RS10000, FC89_RS01265, FC89_RS00800, FC89_RS01285, FC89_RS01290, FC89_RS01270, purN, gmk, FC89_RS07835, purF, FC89_RS04840, FC89_RS06450, mnmA, guaA, guaB, pyrF, pyrE, purD, purC

Subsystem: Purine and Pyrimidine Biosynthesis